Aminosugar metabolism in Brevibacterium massiliense 5401308
Subsystem of AGORA2 Brevibacterium massiliense 5401308, a genome-scale metabolic model of Brevibacterium massiliense 5401308, version 2.01. It holds 12 reactions and 11 genes.

reaction | equation | compartment | EC | gene rule | PMID
ACNAMS: N-acetylneuraminate synthase | N-acetyl-D-mannosamine + H2O + Phosphoenolpyruvate -> N-acetylneuraminate + phosphate | cytosol | 2.5.1.56, 4.1.3.19 | g.25151.CDS.2053 | -
CMPSAS: CMP Sialic Acid Synthase | N-acetylneuraminate + CTP -> CMP-N-acetyl-beta-neuraminate(2-) + Diphosphate | cytosol | 2.7.7.43 | g.25151.CDS.2078 | -
AHEXASE3: Hexosaminidase | N,N-diacetylchitobiose + H2O <-> 2 N-acetyl-D-glucosamine | cytosol | 3.2.1.52 | g.25151.CDS.2041 | -
AMANAPEr: N-acetylmannosamine 6-phosphate epimerase | N-acetyl-D-mannosamine 6-phosphate(2-) <-> N-acetyl-D-glucosamine 6-phosphate(2-) | cytosol | 5.1.3.9 | g.25151.CDS.21 | -
CDPGHL: CDPglucose 4,6-hydro-lyase | CDPglucose -> CDP-4-dehydro-6-deoxy-D-glucose + H2O | cytosol | 4.2.1.45 | g.25151.CDS.702 | -
UAGDP: UDP-N-Acetylglucosamine Diphosphorylase | N-Acetyl-D-glucosamine 1-phosphate + H+ + UTP -> Diphosphate + UDP-N-acetyl-alpha-D-glucosamine(2-) | cytosol | 2.7.7.23 | 1176165.3.1675_5_4.peg | -
UAG2E: UDP-N-acetylglucosamine 2-epimerase | UDP-N-acetyl-alpha-D-glucosamine(2-) <-> UDP-N-acetyl-D-mannosamine | cytosol | 5.1.3.14 | - | -
UACMAMAT: beta-1,4-N-acetylmannosaminyltransferase | UDP-N-acetyl-D-mannosamine + Undecaprenyl diphospho N-acetyl-glucosamine <-> N-Acetyl-beta-D-mannosaminyl-1,4-N-acetyl-D- glucosaminyldiphosphoundecaprenol + H+ + UDP | cytosol | 2.4.1.187 | - | -
UAG4E: UDP-N-Acetylglucosamine 4-Epimerase | UDP-N-acetyl-alpha-D-glucosamine(2-) <-> UDP-N-acetyl-D-galactosamine(2-) | cytosol | 5.1.3.7 | g.25151.CDS.2081 | -
UAGCVT_r: UDP-N-acetylglucosamine 1-carboxyvinyltransferase (EC 2.5.1.7) | Phosphoenolpyruvate + UDP-N-acetyl-alpha-D-glucosamine(2-) <-> phosphate + UDP-N-acetyl-3-O-(1-carboxyvinyl)-D-glucosamine | cytosol | 2.5.1.7 | g.25151.CDS.1806 or g.25151.CDS.480 | -
G6PDA: Glucosamine-6-Phosphate Deaminase | D-Glucosamine 6-phosphate + H2O -> D-Fructose 6-phosphate + Ammonium | cytosol | 3.5.99.6 | g.25151.CDS.556 | -
GF6PTA: Glutamine-Fructose-6-Phosphate Transaminase | D-Fructose 6-phosphate + L-glutamine -> D-Glucosamine 6-phosphate + L-glutamate | cytosol | 2.6.1.16 | 1176165.3.2022.peg | -